One subsystem of Gut microbiome atlas model msp_0971, a genome-scale metabolic model of Bacteroides sartorii (metagenomic species pangenome msp_0971): 9 reactions.
The model file names no subsystems; reactions are grouped by the subsystem or pathway that their identifiers have in BiGG, VMH, KEGG or MetaCyc, so a group may be only a fragment of its pathway.

reaction | equation | compartment | EC | gene rule | PMID
ATP:pyridoxal 5'-phosphotransferase | ATP + Pyridoxal -> ADP + Pyridoxal phosphate | cytosol | 2.7.1.35 | - | -
Pyridoxine:NADP+ 4-oxidoreductase | NADPH + H+ + Pyridoxal -> NADP + Pyridoxol | cytosol | 1.1.1.65 | - | -
ATP:pyridoxal 5'-phosphotransferase | ATP + Pyridoxol -> ADP + Pyridoxine phosphate | cytosol | 2.7.1.35 | - | -
ATP:pyridoxal 5'-phosphotransferase | ATP + PM -> ADP + Pyridoxamine phosphate | cytosol | 2.7.1.35 | - | -
4-phospho-D-erythronate:NAD+ 2-oxidoreductase | NAD + 4-Phosphoerythronate <-> NADH + H+ + 2-Oxo-3-hydroxy-4-phosphobutanoate | cytosol | 1.1.1.290 | - | -
O-Phospho-4-hydroxy-L-threonine phospho-lyase (adding water) | H2O + 4-(Phosphonooxy)-threonine -> Phosphate + H+ + 4-Hydroxy-L-threonine | cytosol | 4.2.3.1 | - | -
NAD-dependent threonine 4-phosphate dehydrogenase | NAD + 4-(Phosphonooxy)-threonine <-> NADH + H+ + 2-Amino-3-oxo-4-phosphonooxybutyrate | cytosol | 1.1.1.262 | - | -
rxn05116 | H+ + 2-Amino-3-oxo-4-phosphonooxybutyrate -> CO2 + 3-Amino-2-oxopropyl phosphate | cytosol | - | - | -
pyridoxine 5'-phosphate synthase | 1-deoxy-D-xylulose5-phosphate + 3-Amino-2-oxopropyl phosphate -> 2 H2O + Phosphate + 2 H+ + Pyridoxine phosphate | cytosol | 2.6.99.2 | - | -

Subsystem: Vitamin B6 metabolism